Organism: Desulfurococcaceae archaeon MEX13E-LK6-19, genome GCA_029637525.1 (Crenarchaeota); 1 of 11 orthologous groups of one pathway present.

- PrsA, Phosphoribosylpyrophosphate synthetase (COG0462; EC 2.7.6.1): J4526_04475 (WFO76096.1, 303 aa)
  D-ribose 5-phosphate + ATP = 5-phospho-alpha-D-ribose 1-diphosphate + AMP + H(+)
Not found in this genome: HisG (COG0040), HisI2 (COG0140), HisI1 (COG0139), HisA (COG0106), HisF (COG0107), HisH (COG0118), HisB2 (COG0131), HisB1/GmhB (COG0241), HIS2 (COG1387), HisD (COG0141)

Pathway or system: Histidine biosynthesis.
